# Penicillin and cephalosporin biosynthesis - Cupriavidus basilensis
KEGG pathway cbw00311
Organism: Cupriavidus basilensis (Prokaryotes > Bacteria > Betaproteobacteria > Cupriavidus)
Genes are placed on KEGG's reference pathway by orthology. The organism may not use every step.
Class: Metabolism > Biosynthesis of other secondary metabolites

[Reactions]
  Penicillin => 6-Aminopenicillanate. Penicillin + H2O <=> Carboxylate + 6-Aminopenicillanate (R02170, EC 3.5.1.11). Catalysed by penicillin G amidase: RR42_m2284, RR42_s0385, RR42_s3400.
  Penicillin => Penicilloic acid. Penicillin + H2O <=> Penicilloic acid (R06363, EC 3.5.2.6). Catalysed by beta-lactamase class A: RR42_s0522.
